Organism: Beggiatoa alba B18LD. Proteins placed by automatic annotation (unreviewed entries).

Member: preQ1 synthase (EC 1.7.1.13). Genes: queF (BegalDRAFT_0819, I3CDN7)
  7-aminomethyl-7-carbaguanine + 2 NADP(+) = 7-cyano-7-carbaguanine + 2 NADPH + 3 H(+) [RHEA:13409]
Member: tRNA-guanosine(34) preQ1 transglycosylase (EC 2.4.2.29). Genes: tgt (BegalDRAFT_0227, I3CC06)
  7-aminomethyl-7-carbaguanine + guanosine(34) in tRNA = 7-aminomethyl-7-carbaguanosine(34) in tRNA + guanine [RHEA:24104]
Member: S-adenosylmethionine:tRNA ribosyltransferase-isomerase (EC 2.4.99.17). Genes: queA (BegalDRAFT_1982, I3CGV7)
  7-aminomethyl-7-carbaguanosine(34) in tRNA + S-adenosyl-L-methionine = epoxyqueuosine(34) in tRNA + adenine + L-methionine + 2 H(+) [RHEA:32155]
Member: epoxyqueuosine reductase (EC 1.17.99.6). Genes: queG (BegalDRAFT_0074, I3CBK5)
  epoxyqueuosine(34) in tRNA + AH2 = queuosine(34) in tRNA + A + H2O [RHEA:32159]

Pathway: tRNA-queuosine biosynthesis (trna modification) in Beggiatoa alba B18LD.
